Organism: Nitrosopumilus maritimus SCM1, genome GCF_000018465.1 (Nitrososphaerota); 1 of 12 orthologous groups of one pathway present.

- AtpE, FoF1-type ATP synthase, membrane subunit c/Archaeal/vacuolar-type H+-ATPase, subunit K (COG0636; EC 7.1.2.2): NMAR_RS09030 (WP_012216070.1, 102 aa)
  ATP + H2O + 4 H(+)(in) = ADP + phosphate + 5 H(+)(out)
Not found in this genome: AtpA (COG0056), AtpD (COG0055), AtpG (COG0224), AtpH (COG0712), AtpC (COG0355), AtpB (COG0356), AtpF (COG0711), AtpI (COG3312), AtpZ (COG5336), Atp1 (COG5756), AtpR (COG5757)

Pathway or system: FoF1-type ATP synthase.
